Amino acid metabolism > biosynthesis > pyruvate family > pyruvate-derived amino acids > dihydroxy-acid dehydratase
Avicennia marina, MapMan bin assignment (PLAZA 5.0)

Identifier: 4.1.3.2.3
Parent bin: Amino acid metabolism > biosynthesis > pyruvate family > pyruvate-derived amino acids

Genes assigned to this bin (1):
- MSTRG.24631
